Organism: Solitalea koreensis. Proteins placed by automatic annotation (unreviewed entries).

Member: lipid IVA 3-deoxy-D-manno-octulosonic acid transferase (EC 2.4.99.12). Genes: SAMN06265350_104310 (A0A521CSB5)
  lipid IVA (E. coli) + CMP-3-deoxy-beta-D-manno-octulosonate = alpha-Kdo-(2->6)-lipid IVA (E. coli) + CMP + H(+) [RHEA:28066]

Pathway: LPS core biosynthesis (bacterial outer membrane biogenesis) in Solitalea koreensis.
